Riboflavin/FAD biosynthesis in Natrinema J7-2

Genome GCF_000281695.1 (Euryarchaeota); 8 of 12 orthologous groups present.

- gch3, Archaeal GTP cyclohydrolase III (COG2429; EC 3.5.4.29): NJ7G_RS02690 (WP_049888479.1, 256 aa), NJ7G_RS13875 (WP_014865103.1, 256 aa)
  GTP + 3 H2O = 2-amino-5-formylamino-6-(5-phospho-D-ribosylamino)pyrimidin-4(3H)-one + 2 phosphate + 2 H(+)
- ArfB, 2-amino-5-formylamino-6-ribosylaminopyrimidin-4-one 5'-monophosphate deformylase (COG1402; EC 3.5.1.102): NJ7G_RS01460 (WP_014862794.1, 257 aa), NJ7G_RS14000 (WP_008458991.1, 256 aa), NJ7G_RS17980 (WP_014865829.1, 245 aa)
  2-amino-5-formylamino-6-(5-phospho-D-ribosylamino)pyrimidin-4(3H)-one + H2O = 2,5-diamino-6-(1-D-ribosylamino)pyrimidin-4(3H)-one 5'-phosphate + formate + H(+)
- RibD2, 5-amino-6-(5-phosphoribosylamino)uracil reductase (COG1985; EC 1.1.1.193): NJ7G_RS06220 (WP_014863661.1, 221 aa)
  5-amino-6-(5-phospho-D-ribitylamino)uracil + NADP(+) = 5-amino-6-(5-phospho-D-ribosylamino)uracil + NADPH + H(+)
- RibB, 3,4-dihydroxy-2-butanone 4-phosphate synthase (COG0108; EC 4.1.99.12): NJ7G_RS07175 (WP_008453765.1, 240 aa)
  D-ribulose 5-phosphate = (2S)-2-hydroxy-3-oxobutyl phosphate + formate + H(+)
- RibE, 6,7-dimethyl-8-ribityllumazine synthase (COG0054; EC 2.5.1.78): NJ7G_RS15715 (WP_007108031.1, 144 aa)
  (2S)-2-hydroxy-3-oxobutyl phosphate + 5-amino-6-(D-ribitylamino)uracil = 6,7-dimethyl-8-(1-D-ribityl)lumazine + phosphate + 2 H2O + H(+)
- RibC, Riboflavin synthase (COG0307; EC 2.5.1.9): NJ7G_RS11480 (WP_008455338.1, 201 aa)
  2 6,7-dimethyl-8-(1-D-ribityl)lumazine + H(+) = 5-amino-6-(D-ribitylamino)uracil + riboflavin
- RifK, Archaeal riboflavin kinase (COG1339; EC 2.7.1.161): NJ7G_RS07180 (WP_014863834.1, 235 aa)
  riboflavin + CTP = CDP + FMN + H(+)
- RibL, FAD synthase (COG0615; EC 2.7.7.2): NJ7G_RS01940 (WP_014862881.1, 163 aa), NJ7G_RS05270 (WP_007109358.1, 143 aa)
  FMN + ATP + H(+) = FAD + diphosphate
Not found in this genome: ribA (COG0807), RibD1 (COG0117), RibCA (COG1731), RibF1 (COG0196)
